superpathway of pyrimidine deoxyribonucleotides de novo biosynthesis (E. coli)

Organism: Quercus suber
Source: CorkoakCyc enzyme list, placed on PMN pathways by enzyme name (computationally predicted pathway/genome database)

Reactions in order:
[pyrimidine deoxyribonucleotides de novo biosynthesis II]
1. formate + CTP + H+ => dCTP + CO2 + H2O (EC 1.1.98.6; RXN0-723)
   no enzyme is linked to this step in the database
2. H+ + H2O + dCTP => ammonium + dUTP (EC 3.5.4.13; DCTP-DEAM-RXN)
   no enzyme is linked to this step in the database
3. formate + UTP + H+ => dUTP + CO2 + H2O (EC 1.1.98.6; RXN0-724)
   no enzyme is linked to this step in the database
4. dUTP + H2O => H+ + dUMP + diphosphate (EC 3.6.1.23, 3.6.1.9; DUTP-PYROP-RXN)
   enzyme: dUTP diphosphatase, encoded by LOC112041182, LOC112016996, LOC112026968, LOC112001909
   follows step 2
5. a 5,10-methylenetetrahydrofolate + dUMP => dTMP + a 7,8-dihydrofolate (EC 2.1.1.45; THYMIDYLATESYN-RXN)
   enzyme: thymidylate synthase, encoded by LOC112041074, LOC111983476, LOC112011045, LOC111986005
6. ATP + dTMP => ADP + dTDP (EC 2.7.4.12, 2.7.4.13, 2.7.4.9; DTMPKI-RXN)
   enzyme: dTMP kinase, encoded by LOC112021561, LOC112021646, LOC112021668, LOC112021677, LOC112022356, LOC111994915, LOC112001081
7. ATP + dTDP => ADP + dTTP (EC 2.7.4.6; DTDPKIN-RXN)
   no enzyme is linked to this step in the database
8. CDP + a reduced NrdH glutaredoxin-like protein => dCDP + an oxidized NrdH glutaredoxin-like protein + H2O (EC 1.17.4.1; RIBONUCLEOSIDE-DIP-REDUCTII-RXN)
   no enzyme is linked to this step in the database
   follows step 12
9. UDP + a reduced NrdH glutaredoxin-like protein => dUDP + an oxidized NrdH glutaredoxin-like protein + H2O (EC 1.17.4.1; RXN0-722)
   no enzyme is linked to this step in the database
[pyrimidine deoxyribonucleotides de novo biosynthesis I]
10. UDP + a reduced thioredoxin => dUDP + an oxidized thioredoxin + H2O (EC 1.17.4.1; UDPREDUCT-RXN)
   enzyme: ribonucleoside-diphosphate reductase, encoded by LOC112019558, LOC112005137, LOC112021225, LOC112006271, LOC112007934, LOC112027508, LOC112009556, LOC111985247
11. ATP + dUDP => ADP + dUTP (EC 2.7.4.6; DUDPKIN-RXN)
   no enzyme is linked to this step in the database
12. H2O + CTP => H+ + phosphate + CDP (EC 3.6.1.15; RXN-12195)
   no enzyme is linked to this step in the database
13. CDP + a reduced thioredoxin => dCDP + an oxidized thioredoxin + H2O (EC 1.17.4.1; CDPREDUCT-RXN)
   enzyme: ribonucleoside-diphosphate reductase, encoded by LOC112019558, LOC112005137, LOC112021225, LOC112006271, LOC112007934, LOC112027508, LOC112009556, LOC111985247
14. ATP + dCDP => ADP + dCTP (EC 2.7.4.6; DCDPKIN-RXN)
   no enzyme is linked to this step in the database

Genes (23): LOC112041182, LOC112016996, LOC112026968, LOC112001909, LOC112041074, LOC111983476, LOC112011045, LOC111986005, LOC112021561, LOC112021646, LOC112021668, LOC112021677, LOC112022356, LOC111994915, LOC112001081, LOC112019558, LOC112005137, LOC112021225, LOC112006271, LOC112007934, LOC112027508, LOC112009556, LOC111985247

Identifier: PWY0-166
Pathway class: Pyrimidine Deoxyribonucleotide De Novo Biosynthesis
Sub-pathways: pyrimidine deoxyribonucleotides de novo biosynthesis II; pyrimidine deoxyribonucleotides de novo biosynthesis I
Evidence in the reference record: experimental

Summary (from the reference record of this pathway):
General background: The de novo biosynthesis of pyrimidine deoxyribonucleotides concerns the conversion and interconversion of the pyrimidine ribonucleotides, i.e. UDP and CDP (compare pyrimidine ribonucleotides interconversion) to their various deoxy derivatives. Pyrimidine deoxyribonucleotides are building stones of the DNA and are involved in many other cellular processes considered of vital importance for plant growth and development [PMID 16669783] [PMID 14977572]. About the pathway: Many of the enzymes involved in this pathway have not yet been characterized in Arabidopsis thaliana or in other plants in general. Insofar the pathway as a whole is not fully supported by the scientific literature. Some of the enzymes such as nucleoside-diphosphate kinases (NDK's) contributing to the depicted pathway may overlap functionally with other similar pathways. The AtNDK-2 participating in the modification of pyrimidine and purine nucleotides [PMID 12506203] [PMID 15465053] has been identified and characterized in Arabidopsis thaliana, however, the full biochemical scope in terms of suitable substrates and involvement in other biosyntheses still awaits further research. It has already been shown that NDK's influence phytochrome mediated growth and developmental processes [PMID 15561724], interact with mitogen-activated protein kinases (MAPKs) to mitigate environmental stress caused by reactive oxygen species (ROS) [PMID 12506203] and are involved in auxin-regulated processes [PMID 15927941]. The bi-functional dihydrofolat reductase (DHFR)/thymidylate synthase (TS) involved in the interconversion of dUMP and dTMP pyrimidines has been identified in Arabidopsis however its biochemically characterization remains to be carried out [PMID 8374616]. One of the enzymes committed to catalyze the first steps in this pathway, the interconversion of pyrimidines such as UDP and CDP to their deoxygenated form, i.e. ribonucleotide reductase (RNR - EC 1.17.4.1) has been found to form a heterodimer consisting of two R1 (large subunit) and two R2 (small subunit) components. The large subunit of RNR is encoded by a single gene in Arabidopsis [PMID 7821432] whereas the small subunit of RNR is encoded by a small gene family of three genes [PMID 16399800]. Both subunits have been isolated and characterized [PMID 17346262] and their molecular function to express ribonucleotide reductase activity demonstrated as a protein complex [PMID 10542051].
